Organism: Gemmiger formicilis. Proteins placed by automatic annotation (unreviewed entries).

Member: ribonucleoside-diphosphate reductase (EC 1.17.4.1). Genes: SAMN02745178_01386 (A0A1T4X3P5), SAMN02745178_01387 (A0A1T4X533)
  a 2'-deoxyribonucleoside 5'-diphosphate + [thioredoxin]-disulfide + H2O = a ribonucleoside 5'-diphosphate + [thioredoxin]-dithiol [RHEA:23252]

Pathway: DNA replication (genetic information processing) in Gemmiger formicilis.
